Organism: Comamonas piscis. Proteins placed by automatic annotation (unreviewed entries).

Member: lipid IVA 3-deoxy-D-manno-octulosonic acid transferase (EC 2.4.99.12). Genes: HS961_14780 (A0A7G5EJ27)
  lipid IVA (E. coli) + CMP-3-deoxy-beta-D-manno-octulosonate = alpha-Kdo-(2->6)-lipid IVA (E. coli) + CMP + H(+) [RHEA:28066]

Pathway: LPS core biosynthesis (bacterial outer membrane biogenesis) in Comamonas piscis.
